Murein Biosynthesis in Nitrobacter hamburgensis X14
Subsystem of EMBL GEMs Nitrobacter hamburgensis X14, a genome-scale metabolic model of Nitrobacter hamburgensis X14. It holds 13 reactions and 9 genes.
The model file names no subsystems; reactions are grouped by the subsystem or pathway that their identifiers have in BiGG, VMH, KEGG or MetaCyc, so a group may be only a fragment of its pathway.

1. N-Acetylneuraminate pyruvate-lyase (ACNPLYS), EC 2.5.1.56
   N-Acetyl-D-mannosamine + H2O + Phosphoenolpyruvate → N-Acetylneuraminate + Phosphate  (cytosol)
   Genes: WP_011509721.1

2. Murein D,D-carboxypeptidase (murein5p3p) (periplasm) (MDDCP5pp), EC 3.4.16.4
   H2O + Two linked disacharide pentapeptide and tripeptide murein units (uncrosslinked, middle of chain) → D-Alanine + Two linked disacharide tetrapeptide and tripeptide murein units (uncrosslinked, middle of chain)  (periplasm)
   Genes: WP_011510490.1 or WP_011510883.1

3. Murein L,D-carboxypeptidase (murein4p3p) (periplasm) (MLDCP2Bpp), EC 3.4.17.13
   H2O + Two linked disacharide tetrapeptide and tripeptide murein units (uncrosslinked, middle of chain) → D-Alanine + Two linked disacharide tripeptide murein units (uncrosslinked, middle of chain)  (periplasm)

4. Murein polymerizing transglycosylase (MPTG)
   2 Undecaprenyl-diphospho-N-acetylmuramoyl-(N-acetylglucosamine)-L-ala-D-glu-meso-2,6-diaminopimeloyl-D-ala-D-ala [cytosol] → 2 H+ [cytosol] + 2 Undecaprenyl diphosphate [cytosol] + Two linked disacharide pentapeptide murein units (uncrosslinked, middle of chain) [periplasm]
   Genes: WP_011508833.1 or WP_011510553.1 or WP_041357888.1 or WP_041358838.1 or (WP_011509823.1 and WP_011510553.1)

5. Murein crosslinking transpeptidase 1A:(A2pm->D-ala) (periplasm) (MCTP1App)
   Two linked disacharide pentapeptide murein units (uncrosslinked, middle of chain) → D-Alanine + Two disacharide linked murein units, pentapeptide crosslinked tetrapeptide (A2pm->D-ala) (middle of chain)  (periplasm)

6. Murein D,D-carboxypeptidase (murein5px4p) (periplasm) (MDDCP1pp), EC 3.4.16.4
   H2O + Two disacharide linked murein units, pentapeptide crosslinked tetrapeptide (A2pm->D-ala) (middle of chain) → D-Alanine + Two disacharide linked murein units, tetrapeptide corsslinked tetrapeptide (A2pm->D-ala) (middle of chain)  (periplasm)
   Genes: WP_011510490.1 or WP_011510883.1

7. Murein crosslinking transpeptidase 1B:(A2pm->A2pm) (periplasm) (MCTP1Bpp)
   Two linked disacharide pentapeptide murein units (uncrosslinked, middle of chain) → D-Alanyl-D-alanine + Two disacharide linked murein units, pentapeptide corsslinked tripeptide (A2pm->A2pm) (middle of chain)  (periplasm)

8. Murein D,D-carboxypeptidase (murein5p5p) (periplasm) (MDDCP3pp), EC 3.4.16.4
   H2O + Two linked disacharide pentapeptide murein units (uncrosslinked, middle of chain) → D-Alanine + Two linked disacharide pentapeptide and tetrapeptide murein units (uncrosslinked, middle of chain)  (periplasm)
   Genes: WP_011510490.1 or WP_011510883.1

9. Murein D,D-carboxypeptidase (murein5p4p) (periplasm) (MDDCP4pp), EC 3.4.16.4
   H2O + Two linked disacharide pentapeptide and tetrapeptide murein units (uncrosslinked, middle of chain) → D-Alanine + Two linked disacharide tetrapeptide murein units (uncrosslinked, middle of chain)  (periplasm)
   Genes: WP_011510490.1 or WP_011510883.1

10. Murein L,D-carboxypeptidase (murein4p4p) (periplasm) (MLDCP1Bpp), EC 3.4.17.13
   H2O + Two linked disacharide tetrapeptide murein units (uncrosslinked, middle of chain) → D-Alanine + Two linked disacharide tetrapeptide and tripeptide murein units (uncrosslinked, middle of chain)  (periplasm)

11. Murein polymerizing transglycosylase 2 (three linked units) (MPTG2)
   Undecaprenyl-diphospho-N-acetylmuramoyl-(N-acetylglucosamine)-L-ala-D-glu-meso-2,6-diaminopimeloyl-D-ala-D-ala [cytosol] + Two linked disacharide pentapeptide murein units (uncrosslinked, middle of chain) [periplasm] → H+ [cytosol] + Undecaprenyl diphosphate [cytosol] + Three linked disacharide pentapeptide murein units (uncrosslinked, middle of chain) [periplasm]
   Genes: WP_011509216.1 or WP_011510553.1 or (WP_011509823.1 and WP_011510553.1)

12. Murein crosslinking transpeptidase 1A:(A2pm->D-ala) (periplasm) (MCTP2App)
   Three linked disacharide pentapeptide murein units (uncrosslinked, middle of chain) → 2 D-Alanine + Three disacharide linked murein units (pentapeptide crosslinked tetrapeptide (A2pm->D-ala) tetrapeptide corsslinked tetrapeptide (A2pm->D-ala)) (middle of chain)  (periplasm)

13. Murein D,D-carboxypeptidase (murein5px4px4p) (periplasm) (MDDCP2pp), EC 3.4.16.4
   H2O + Three disacharide linked murein units (pentapeptide crosslinked tetrapeptide (A2pm->D-ala) tetrapeptide corsslinked tetrapeptide (A2pm->D-ala)) (middle of chain) → D-Alanine + Three disacharide linked murein units (tetrapeptide crosslinked tetrapeptide (A2pm->D-ala) & tetrapeptide corsslinked tetrapeptide (A2pm->D-ala)) (middle of chain)  (periplasm)
   Genes: WP_011510490.1 or WP_011510883.1